Organism: Populus trichocarpa
Source: PlantGSEA

Genes (1):
Potri.005G110900

Set: KEGG_3-DEHYDROQUINATE_SYNTHASE
3-dehydroquinate synthase
